Organism: Metabacillus harenarius. Proteins placed by automatic annotation (unreviewed entries).

Sub-pathway: CoA from (R)-pantothenate
Step 1 of 5: pantothenate kinase (EC 2.7.1.33). Genes: coaX (A9C19_19550, A0A1L3MXX4)
  (R)-pantothenate + ATP = (R)-4'-phosphopantothenate + ADP + H(+) [RHEA:16373]
Step 3 of 5: phosphopantothenoylcysteine decarboxylase (EC 4.1.1.36); phosphopantothenate--cysteine ligase (CTP) (EC 6.3.2.5). Genes: coaBC (A9C19_11375, A0A1L3MSI7)
  N-[(R)-4-phosphopantothenoyl]-L-cysteine + H(+) = (R)-4'-phosphopantetheine + CO2 [RHEA:16793]
  (R)-4'-phosphopantothenate + L-cysteine + CTP = N-[(R)-4-phosphopantothenoyl]-L-cysteine + CMP + diphosphate + H(+) [RHEA:19397]
Step 4 of 5: pantetheine-phosphate adenylyltransferase (EC 2.7.7.3). Genes: coaD (A9C19_11730, A0A1L3MSQ6)
  (R)-4'-phosphopantetheine + ATP + H(+) = 3'-dephospho-CoA + diphosphate [RHEA:19801]
Step 5 of 5: dephospho-CoA kinase (EC 2.7.1.24). Genes: coaE (A9C19_04825, A0A1L3MP38)
  3'-dephospho-CoA + ATP = ADP + CoA + H(+) [RHEA:18245]

Pathway: coenzyme A biosynthesis (cofactor biosynthesis) in Metabacillus harenarius.
